Target: Myo1c
Organism: Rattus norvegicus (translated from human by orthology)
Evidence: text mining, prediction, high-throughput screens or automatic expansion of pathway diagrams; not curated as such by hand
Identifier: A0A8I6ASB9

Text-mined or predicted regulation:
- Transcription factors without a cited paper, each regulates transcription of Myo1c: A0A8I5ZMQ8, E2f4, Esr1, Fos, Gata2, Hnf4a, Mitf, Tfap2c [PAZAR, DoRothEA confidence D]; A6HTZ6, A6I0N3, A6JL60, Bcl11a, Crem, E2f6, Etv1, Foxp2, Hbp1, Kdm5b, Maz, Myc, Neurod1, Nfkb1, Pax5, Prdm14, Six5, Snai2, Sp1, Tcf3, Zbtb7a, Zeb1, Zhx2 [ReMap, DoRothEA confidence D]; Egr1, Ets1 [PAZAR, ReMap, DoRothEA confidence B]; Klf5 [JASPAR, ReMap, DoRothEA confidence C]; Relb, Srebf2, Thap1 [HOCOMOCO, ReMap, DoRothEA confidence C]; Zfx [HOCOMOCO, JASPAR, ReMap, DoRothEA confidence C]